Organism: Utricularia gibba
Source: MapMan bin assignment (PLAZA 5.0)

Genes assigned to this bin (1):
- unitig_61.g26444

MapMan bin: Coenzyme metabolism > tetrapyrrol biosynthesis > siroheme biosynthesis > uroporphyrinogen III methyltransferase
Identifier: 7.12.3.1
Parent bin: Coenzyme metabolism > tetrapyrrol biosynthesis > siroheme biosynthesis
